Cell cycle organisation > mitosis and meiosis > sister chromatid separation > cohesin establishment > cohesin cofactor (WAPL)
Aquilegia oxysepala, MapMan bin assignment (PLAZA 5.0)

Identifier: 13.3.4.3.1
Parent bin: Cell cycle organisation > mitosis and meiosis > sister chromatid separation > cohesin establishment

Genes assigned to this bin (2):
- Aqoxy4G01073
- Aqoxy6G00197
